Pathway: Glycosaminoglycan biosynthesis - heparan sulfate / heparin - Hirundo rustica (Barn swallow)
KEGG pathway hrt00534
Organism: Hirundo rustica (Barn swallow) (Eukaryotes > Animals > Birds > Passeriformes)
Projected from a reference pathway through KEGG orthologs, so not all of it need apply to this organism.
Class: Metabolism > Glycan biosynthesis and metabolism

Glycosaminoglycan biosynthesis, heparan sulfate backbone (module M00059, complete in this genome)
1. (Gal)2 (GlcA)1 (Xyl)1 (Ser)1 => (Gal)2 (GlcA)1 (GlcNAc)1 (Xyl)1 (Ser)1. UDP-N-acetyl-D-glucosamine + G00157 <=> UDP + G00162 (R05930, EC 2.4.1.223). Catalysed by alpha-1,4-N-acetylglucosaminyltransferase EXTL2: EXTL2 (120756294); alpha-1,4-N-acetylglucosaminyltransferase EXTL3: EXTL3 (120750589).
2. (Gal)2 (GlcA)1 (GlcNAc)1 (Xyl)1 (Ser)1 => (Gal)2 (GlcA)2 (GlcNAc)1 (Xyl)1 (Ser)1. UDP-D-glucuronate + G00162 <=> UDP + G00163 (R05935, EC 2.4.1.225). Catalysed by glucuronyl/N-acetylglucosaminyl transferase EXT1: EXT1 (120758554), EXTL1 (120763137); glucuronyl/N-acetylglucosaminyl transferase EXT2: EXT2 (120753978).
3. (Gal)2 (GlcA)2 (GlcNAc)1 (Xyl)1 (Ser)1 => (Gal)2 (GlcA)2 (GlcNAc)2 (Xyl)1 (Ser)1. UDP-N-acetyl-D-glucosamine + G00163 <=> UDP + G00164 (R05936, EC 2.4.1.224). Catalysed by alpha-1,4-N-acetylglucosaminyltransferase EXTL3: EXTL3.

Glycosaminoglycan biosynthesis, linkage tetrasaccharide (module M00057, partly present)
1. [Protein]-L-serine => (Xyl)1 (Ser)1. UDP-D-xylose + [Protein]-L-serine <=> UDP + G00154 (R05925, EC 2.4.2.26). Catalysed by protein xylosyltransferase: XYLT1 (120759613), XYLT2 (120761065).
2. (Xyl)1 (Ser)1 => (Gal)1 (Xyl)1 (Ser)1. UDP-D-galactose + G00154 <=> UDP + G00155 (R05926, EC 2.4.1.133). Catalysed by xylosylprotein 4-beta-galactosyltransferase: B4GALT7 (120759220).
3. (Gal)1 (Xyl)1 (Ser)1 => (Gal)2 (Xyl)1 (Ser)1. UDP-D-galactose + G00155 <=> UDP + G00156 (R05927, EC 2.4.1.134). Catalysed by galactosylxylosylprotein 3-beta-galactosyltransferase: B3GALT6 (120762285).
4. (Gal)2 (Xyl)1 (Ser)1 => (Gal)2 (GlcA)1 (Xyl)1 (Ser)1. Reaction R05928. No gene is listed for this step.

Further reactions
G00164 + UDP-D-glucuronate <=> G00165 + UDP (R10138, EC 2.4.1.225). Catalysed by glucuronyl/N-acetylglucosaminyl transferase EXT1: EXT1, EXTL1; glucuronyl/N-acetylglucosaminyl transferase EXT2: EXT2.
G00165 + UDP-N-acetyl-D-glucosamine <=> G13062 + UDP (R10139, EC 2.4.1.224). Catalysed by glucuronyl/N-acetylglucosaminyl transferase EXT1: EXT1, EXTL1; glucuronyl/N-acetylglucosaminyl transferase EXT2: EXT2.

Other genes on the map
HS3ST1 (120753201): [heparan sulfate]-glucosamine 3-sulfotransferase 1 [K01024; EC 2.8.2.23]
120755770: [heparan sulfate]-glucosamine 3-sulfotransferase 1 [K01024; EC 2.8.2.23]
GLCE (120758897): heparosan-N-sulfate-glucuronate 5-epimerase [K01793; EC 5.1.3.17]
HS2ST1 (120756680): heparan sulfate 2-O-sulfotransferase HS2ST1 [K02513; EC 2.8.2.-]
HS6ST1 (120757073): heparan sulfate 6-O-sulfotransferase HS6ST1 [K02514; EC 2.8.2.-]
NDST1 (120759268): heparan sulfate N-deacetylase/N-sulfotransferase NDST1 [K02576; EC 3.5.1.-, 2.8.2.8]
NDST2 (120756087): heparan sulfate N-deacetylase/N-sulfotransferase NDST2 [K02577; EC 3.5.1.-, 2.8.2.8]
120753171: heparan sulfate N-deacetylase/N-sulfotransferase NDST3 [K02578; EC 3.5.1.-, 2.8.2.8]
120753294: heparan sulfate N-deacetylase/N-sulfotransferase NDST4 [K02579; EC 3.5.1.-, 2.8.2.8]
HS3ST2 (120759662): [heparan sulfate]-glucosamine 3-sulfotransferase 2 [K07808; EC 2.8.2.29]
HS6ST2 (120764922): heparan sulfate 6-O-sulfotransferase HS6ST2 [K08102; EC 2.8.2.-]
HS6ST3 (120749507): heparan sulfate 6-O-sulfotransferase HS6ST3 [K08103; EC 2.8.2.-]
HS3ST5 (120750322): [heparan sulfate]-glucosamine 3-sulfotransferase 5 [K08104; EC 2.8.2.23]

Modules complete in this genome
Glycosaminoglycan biosynthesis, heparan sulfate backbone (M00059)
